Organism: Oryza australiensis

Inferred computationally, by protein orthology, from the curated rice pathway; names of forms and residue numbers follow that pathway's proteins.

Steps:

Reaction 1: carlactone [cytosol]->strigolactone [cytosol]
Inputs: carlactone
Outputs: strigolactone
Location: cytosol
Enzyme or catalyst: Homologues of MAX1-like (LOC_Os01g50580), oxidoreductase activity, acting on paired donors, with incorporation or reduction of molecular oxygen, NAD(P)H as one donor, and incorporation of one atom of oxygen (EC 1.14.13)
Where:
  Homologues of MAX1-like (LOC_Os01g50580) = any of AuLcomp132011_c0_seq2, AuLcomp132011_c0_seq1, AuLcomp131811_c0_seq2, AuLcomp131811_c0_seq1

Participating genes (4): AuLcomp131811_c0_seq1, AuLcomp131811_c0_seq2, AuLcomp132011_c0_seq1, AuLcomp132011_c0_seq2

Pathway: Strigolactone biosynthesis
Plant Reactome R-OAU-5367729; GO: strigolactone biosynthetic process (GO:1901601)

Parent pathway: Hormone signaling, transport, and metabolism; Strigolactone signaling